Oxidative phosphorylation in Glaciibacter psychrotolerans

Class: Energy metabolism. Proteins placed by automatic annotation (unreviewed entries).

Member: cytochrome-c oxidase (EC 7.1.1.9). Genes: HNR05_001066 (A0A7Z0ECV6), HNR05_003463 (A0A7Z0EHB0)
  4 Fe(II)-[cytochrome c] + O2 + 8 H(+)(in) = 4 Fe(III)-[cytochrome c] + 2 H2O + 4 H(+)(out) [RHEA:11436]
